Pathway: Integrated stress response (ISR) signaling pathway - Apaloderma vittatum (bar-tailed trogon)
KEGG pathway avit04156
Organism: Apaloderma vittatum (bar-tailed trogon) (Eukaryotes > Animals > Birds > other Telluraves)
The steps and any description are KEGG's general ones. This genome's genes are matched to them by orthology.
Only part of this genome's gene assignments is listed here.
Class: Cellular Processes > Cell growth and death

Genes
* EIF2S1 (104268455): eukaryotic translation initiation factor 2 subunit 1 [K03237]
* EIF2S2 (104276367): eukaryotic translation initiation factor 2 subunit 2 [K03238]
* EIF2B1 (104268311): translation initiation factor eIF-2B subunit alpha [K03239]
* EIF2B5 (104267897): translation initiation factor eIF-2B subunit epsilon [K03240]
* EIF2B3 (104274714): translation initiation factor eIF-2B subunit gamma [K03241]
* EIF2S3 (104278098): translation initiation factor 2 subunit 3 [K03242]
* EIF2B2 (104268498): translation initiation factor eIF-2B subunit beta [K03754]
* HSPA9 (104280151): stress-70 protein, mitochondrial [K04043]
* HSPD1 (104268412): 60 kDa heat shock protein, mitochondrial [K04077; EC 5.6.1.7]
* HSP90AB1 (104272003): heat shock protein HSP 90-beta isoform X1 [K04079]
* HSP90AA1 (104273780): heat shock protein HSP 90-alpha [K04079]
* ATF4 (104269231): cyclic AMP-dependent transcription factor ATF-4 [K04374]
* PPP1CC (104268723): serine/threonine-protein phosphatase PP1-gamma catalytic subunit [K06269; EC 3.1.3.16]
* PPP1CB (104278899): serine/threonine-protein phosphatase PP1-beta catalytic subunit [K06269; EC 3.1.3.16]
* MTOR (104271727): serine/threonine-protein kinase mTOR [K07203; EC 2.7.11.1]
* RPTOR (104270312): regulatory associated protein of mTOR [K07204]
* CHAC2 (104267134): cation transport regulator-like protein 2 [K07232; EC 4.3.2.7]
* CHAC1 (104270134): LOW QUALITY PROTEIN: cation transport regulator-like protein 1 [K07232; EC 4.3.2.7]
* MLST8 (104280566): target of rapamycin complex subunit LST8 [K08266]
* GABARAPL2 (104273699): GABA(A) receptor-associated protein [K08341]
* 104278204: GABA(A) receptor-associated protein [K08341]
* LONP1 (104268333): ATP-dependent Lon protease [K08675; EC 3.4.21.53]
* EIF2AK3 (104277583): eukaryotic translation initiation factor 2-alpha kinase 3 [K08860; EC 2.7.11.1]
* ATF3 (104269539): cyclic AMP-dependent transcription factor ATF-3 isoform X1 [K09032]
* HSPA5 (104268306): 78 kDa glucose-regulated protein [K09490; EC 5.6.1.10]
* PMAIP1 (104275579): phorbol-12-myristate-13-acetate-induced protein 1 [K10131]
* TELO2 (104280089): telomere length regulation protein [K11137]
* EIF2AK1 (104268112): eukaryotic translation initiation factor 2-alpha kinase 1 [K16194; EC 2.7.11.1]
* EIF2AK2 (104277283): interferon-induced, double-stranded RNA-activated protein kinase [K16195; EC 2.7.11.1]
* EIF2AK4 (104281206): eukaryotic translation initiation factor 2-alpha kinase 4 [K16196; EC 2.7.11.1]
* 104273542: protein phosphatase 1 regulatory subunit 15B-like [K17558]
* 104279262: growth factor receptor-bound protein 10 [K20064]
* 104273967: LOW QUALITY PROTEIN: DEP domain-containing mTOR-interacting protein-like [K20402]
* TTI1 (104276411): TELO2-interacting protein 1 [K20403]
* 104271339: LOW QUALITY PROTEIN: coiled-coil-helix-coiled-coil-helix domain-containing protein 2, mitochondrial-like [K22758]
* OMA1 (104268314): metalloendopeptidase OMA1, mitochondrial [K23010; EC 3.4.24.-]
